Pathway: Mucin type O-glycan biosynthesis - Semicossyphus pulcher (California sheephead)
KEGG pathway spul00512
Organism: Semicossyphus pulcher (California sheephead) (Eukaryotes > Animals > Fishes > other Teleostei)
Genes are placed on KEGG's reference pathway by orthology. The organism may not use every step.
Class: Metabolism > Glycan biosynthesis and metabolism

## O-glycan biosynthesis, mucin type core (module M00056, partly present)
1) [Protein]-L-serine + UDP-N-acetyl-D-galactosamine => Tn antigen. Reaction R05907. No gene is listed for this step.
2) Tn antigen => Thomsen-Friedenreich antigen. UDP-D-galactose + Tn antigen <=> UDP + Thomsen-Friedenreich antigen (R05908, EC 2.4.1.122). Catalysed by glycoprotein-N-acetylgalactosamine 3-beta-galactosyltransferase: c1galt1la (138589615), c1galt1lb (138606455), c1galt1a (138609548); C1GALT1-specific chaperone 1: c1galt1c1 (138597918).
3) Thomsen-Friedenreich antigen => (Gal)1 (GalNAc)1 (GlcNAc)1 (Ser/Thr)1. UDP-N-acetyl-D-glucosamine + Thomsen-Friedenreich antigen <=> UDP + G00025 (R05912, EC 2.4.1.102). Catalysed by beta-1,3-galactosyl-O-glycosyl-glycoprotein beta-1,6-N-acetylglucosaminyltransferase: 138610589; N-acetylglucosaminyltransferase 3, mucin type: gcnt3 (138612688).
4) From the product of step 1: Tn antigen => (GalNAc)1 (GlcNAc)1 (Ser/Thr)1. Reaction R05909. No gene is listed for this step.
5) (GalNAc)1 (GlcNAc)1 (Ser/Thr)1 => (GalNAc)1 (GlcNAc)2 (Ser/Thr)1. UDP-N-acetyl-D-glucosamine + G00028 <=> UDP + G00029 (R05915, EC 2.4.1.148). Catalysed by N-acetylglucosaminyltransferase 3, mucin type: gcnt3.
6) From the product of step 1: Tn antigen => (GalNAc)1 (GlcNAc)1 (Ser/Thr)1. UDP-N-acetyl-D-glucosamine + Tn antigen <=> UDP + G00031 (R05910, EC 2.4.1.102). Catalysed by beta-1,3-galactosyl-O-glycosyl-glycoprotein beta-1,6-N-acetylglucosaminyltransferase: 138610589.

## Further reactions
* Thomsen-Friedenreich antigen => Sialyl T antigen. CMP-N-acetylneuraminate + Thomsen-Friedenreich antigen <=> CMP + Sialyl T antigen (R05913, EC 2.4.3.4). Catalysed by beta-galactoside alpha-2,3-sialyltransferase (sialyltransferase 4A): 138608584; beta-galactoside alpha-2,3-sialyltransferase (sialyltransferase 4B): st3gal2 (138613381).
* Sialyl T antigen => (Gal)1 (GalNAc)1 (Neu5Ac)2 (Ser/Thr)1. CMP-N-acetylneuraminate + Sialyl T antigen <=> CMP + G00027 (R05914, EC 2.4.3.3, 2.4.3.7). Catalysed by N-acetylgalactosaminide alpha-2,6-sialyltransferase (sialyltransferase 7C): st6galnac3 (138611685); N-acetylgalactosaminide alpha-2,6-sialyltransferase (sialyltransferase 7D): st6galnac4 (138601883); alpha-N-acetylgalactosaminide alpha-2,6-sialyltransferase (sialyltransferase 7B): st6galnac (138593812).
* Thomsen-Friedenreich antigen => (Gal)1 (GalNAc)1 (Neu5Ac)1 (Ser/Thr)1. CMP-N-acetylneuraminate + Thomsen-Friedenreich antigen <=> CMP + G10794 (R12704, EC 2.4.3.3). Catalysed by alpha-N-acetylgalactosaminide alpha-2,6-sialyltransferase (sialyltransferase 7B): st6galnac.
* (GalNAc)1 (GlcNAc)1 (Ser/Thr)1 => (Gal)1 (GalNAc)1 (GlcNAc)1 (Ser/Thr)1. UDP-D-galactose + G00031 <=> UDP + G00032 (R07628, EC 2.4.1.-). Catalysed by beta-1,4-galactosyltransferase 5: b4galt5 (138589893).
